Organism: Ipomoea triloba

Inferred computationally, by protein orthology, from the curated rice pathway; names of forms and residue numbers follow that pathway's proteins.

Steps, following the curated links (steps without a link are placed after those that make their inputs):

(1) O2+L-aspartate->H2O2+iminoaspartate
Equation: L-Asp [cytosol] + O2 [cytosol] -> iminoaspartate [cytoplasm] + H2O2 [cytosol]
Catalysed by: LOC116013563 [cytosol], oxidoreductase activity, acting on the CH-NH2 group of donors, oxygen as acceptor (EC 1.4.3)
Where:
  L-Asp = L-aspartate(1-)
  iminoaspartate = iminoaspartic acid
Leads to: step 2

(2) iminoaspartate+dihydroxy-acetone-phosphate->quinolinate+H2O+phosphate
Equation: iminoaspartate [cytoplasm] + DHAP [cytosol] -> 2 H2O [cytosol] + Pi [cytosol] + QUIN [cytosol]
Catalysed by: LOC115997029 [cytosol], quinolinate synthetase A activity
Where:
  DHAP = glycerone phosphate(2-)
  QUIN = quinolinate(2-)
Leads to: step 3

(3) Nicotinate-nucleotide pyrophosphorylase (carboxylating)
Equation: PRPP + QUIN -> CO2 + PPi + NAMN
Compartment: cytosol
Catalysed by: LOC116003667, nicotinate-nucleotide diphosphorylase (carboxylating) activity (EC 2.4.2.19)
Where:
  PRPP = 5-O-phosphonato-alpha-D-ribofuranosyl diphosphate(5-)
  NAMN = nicotinate D-ribonucleotide(2-)

(4) NAD(+) synthetase (glutamine-hydrolysing)
Equation: ATP + H2O + L-Gln + NAAD -> AMP + L-Glu + NAD+ + PPi
Compartment: cytosol
Catalysed by: LOC116033692, NAD+ synthase (glutamine-hydrolyzing) activity (EC 6.3.5.1)
Where:
  L-Gln = L-glutamine zwitterion
  NAAD = deamido-NAD(2-)
  L-Glu = L-glutamate(1-)

Genes (4): LOC115997029, LOC116003667, LOC116013563, LOC116033692

Name of the pathway: NAD biosynthesis I (from aspartate)
Plant Reactome R-ITR-1119384

Part of: Cofactor biosyntheses